L-proline biosynthesis in Comamonas suwonensis

Class: Amino-acid biosynthesis. Proteins placed by automatic annotation (unreviewed entries).

Sub-pathway: L-glutamate 5-semialdehyde from L-glutamate
Step 1 of 2: glutamate 5-kinase (EC 2.7.2.11). Genes: proB (HF327_015905, A0A843B5C0)
  L-glutamate + ATP = L-glutamyl 5-phosphate + ADP [RHEA:14877]
